Coenzyme A biosynthesis in Nocardia aurantia

Class: Cofactor biosynthesis. Proteins placed by automatic annotation (unreviewed entries).

Sub-pathway: CoA from (R)-pantothenate
Step 1 of 5: pantothenate kinase (EC 2.7.1.33). Genes: coaX (NRB56_00530, A0A7K0DFE3), coaA_2 (NRB56_40910, A0A7K0DSJ2)
  (R)-pantothenate + ATP = (R)-4'-phosphopantothenate + ADP + H(+) [RHEA:16373]
Step 3 of 5: phosphopantothenoylcysteine decarboxylase (EC 4.1.1.36); phosphopantothenate--cysteine ligase (CTP) (EC 6.3.2.5). Genes: coaBC (NRB56_46600, A0A7K0DTI3)
  N-[(R)-4-phosphopantothenoyl]-L-cysteine + H(+) = (R)-4'-phosphopantetheine + CO2 [RHEA:16793]
  (R)-4'-phosphopantothenate + L-cysteine + CTP = N-[(R)-4-phosphopantothenoyl]-L-cysteine + CMP + diphosphate + H(+) [RHEA:19397]
Step 4 of 5: pantetheine-phosphate adenylyltransferase (EC 2.7.7.3). Genes: coaD (NRB56_37200, A0A7K0DRG9)
  (R)-4'-phosphopantetheine + ATP + H(+) = 3'-dephospho-CoA + diphosphate [RHEA:19801]
Step 5 of 5: dephospho-CoA kinase (EC 2.7.1.24). Genes: coaE (NRB56_09340, A0A7K0DIB9)
  3'-dephospho-CoA + ATP = ADP + CoA + H(+) [RHEA:18245]
